Organism: Anaerorhabdus furcosa. Proteins placed by automatic annotation (unreviewed entries).

Sub-pathway: glycine from L-serine
Step 1 of 1: glycine hydroxymethyltransferase (EC 2.1.2.1). Genes: glyA (SAMN02745191_0457, A0A1T4KBX1)
  (6R)-5,10-methylene-5,6,7,8-tetrahydrofolate + glycine + H2O = (6S)-5,6,7,8-tetrahydrofolate + L-serine [RHEA:15481]

Pathway: glycine biosynthesis (amino-acid biosynthesis) in Anaerorhabdus furcosa.
